Organism: Sequoiadendron giganteum
Source: MapMan bin assignment (PLAZA 5.0)

Genes assigned to this bin (1):
- SEGI_27968

MapMan bin: RNA biosynthesis > transcriptional regulation > transcriptional repression > PPD-KIX repressor complex > component PEAPOD
Identifier: 15.5.51.7.1
Parent bin: RNA biosynthesis > transcriptional regulation > transcriptional repression > PPD-KIX repressor complex
